Organism: Eulacestoma nigropectus. Proteins placed by automatic annotation (unreviewed entries).

Sub-pathway: IMP from hypoxanthine
Step 1 of 1: hypoxanthine phosphoribosyltransferase (EC 2.4.2.8). Genes: Prtfdc1 (EULNIG_R11757, A0A7K8DB66)
  IMP + diphosphate = hypoxanthine + 5-phospho-alpha-D-ribose 1-diphosphate [RHEA:17973]
Step 1 of 1: hypoxanthine phosphoribosyltransferase (EC 2.4.2.8). Genes: Hprt1_1 (EULNIG_R01929, A0A7K8CX00)
  IMP + diphosphate = hypoxanthine + 5-phospho-alpha-D-ribose 1-diphosphate [RHEA:17973]
  GMP + diphosphate = guanine + 5-phospho-alpha-D-ribose 1-diphosphate [RHEA:25424]

Not placed at a step:
Other members. Genes: Ampd2_0 (EULNIG_R04063, A0A7K8CX58), Ampd3 (EULNIG_R13115, A0A7K8CXQ1), Ampd1 (EULNIG_R13740, A0A7K8D781)

Pathway: IMP biosynthesis via salvage pathway (purine metabolism) in Eulacestoma nigropectus.
